Biosynthesis of various siderophores - Thiospirochaeta perfilievii
KEGG pathway sper00975
Organism: Thiospirochaeta perfilievii (Prokaryotes > Bacteria > Spirochaetota > Thiospirochaeta)
Genes are placed on KEGG's reference pathway by orthology. The organism may not use every step.
Class: Metabolism > Biosynthesis of other secondary metabolites

## Reactions
Links L-Aspartate 4-semialdehyde and L-2,4-Diaminobutanoate. L-Glutamate + L-Aspartate 4-semialdehyde <=> 2-Oxoglutarate + L-2,4-Diaminobutanoate (R06977, EC 2.6.1.76). Catalysed by diaminobutyrate-2-oxoglutarate transaminase: EW093_09125.
Links L-2,4-Diaminobutanoate and 1,3-Diaminopropane. L-2,4-Diaminobutanoate <=> 1,3-Diaminopropane + CO2 (R07650, EC 4.1.1.86). Catalysed by L-2,4-diaminobutyrate decarboxylase: EW093_09120.
